Starch and sucrose metabolism in Klebsiella oxytoca ERR2221400
Subsystem of AGORA2 Klebsiella oxytoca ERR2221400, a genome-scale metabolic model of Klebsiella oxytoca ERR2221400, version 2.01. It holds 22 reactions and 24 genes.
Reactions are grouped by the subsystem they have in other AGORA2 strains.

- cellobiose + Water → 2 D-glucose in the cytoplasm. 1,4-beta-D-Glucan glucohydrolase (EC 3.2.1.21), encoded by ERR2221400.contigs.RAST.CDS.5002 or ERR2221400.contigs.RAST.CDS.3914 or ERR2221400.contigs.RAST.CDS.1497 or ERR2221400.contigs.RAST.CDS.4722 or ERR2221400.contigs.RAST.CDS.294 or ERR2221400.contigs.RAST.CDS.4313 or ERR2221400.contigs.RAST.CDS.1164.
- Water + alpha-Methyl-D-glucoside ⇌ D-glucose + methanol in the cytoplasm. beta-glucosidase (methyl-alpha-D-glucoside) (EC 3.2.1.21), encoded by ERR2221400.contigs.RAST.CDS.294 or ERR2221400.contigs.RAST.CDS.1164 or ERR2221400.contigs.RAST.CDS.4313 or ERR2221400.contigs.RAST.CDS.5002 or ERR2221400.contigs.RAST.CDS.1497 or ERR2221400.contigs.RAST.CDS.3914 or ERR2221400.contigs.RAST.CDS.4722.
- Water + beta-Methylglucoside ⇌ D-glucose + methanol in the cytoplasm. beta-glucosidase (EC 3.2.1.21), encoded by ERR2221400.contigs.RAST.CDS.4722 or ERR2221400.contigs.RAST.CDS.5002 or ERR2221400.contigs.RAST.CDS.1497 or ERR2221400.contigs.RAST.CDS.3914 or ERR2221400.contigs.RAST.CDS.4313 or ERR2221400.contigs.RAST.CDS.1164 or ERR2221400.contigs.RAST.CDS.294.
- Water + Sucrose 6-phosphate → D-Fructose + D-Glucose 6-phosphate in the cytoplasm. beta-fructofuranosidase (EC 3.2.1.26), no gene assigned.
- D-Glucose 6-phosphate + UDPglucose → proton + alpha,alpha-Trehalose 6-phosphate + UDP in the cytoplasm. alpha,alpha-trehalose-phosphate synthase (UDP-forming) (EC 2.4.1.15), encoded by ERR2221400.contigs.RAST.CDS.5113.
- Water + alpha,alpha-Trehalose 6-phosphate → D-Glucose 6-phosphate + D-glucose in the cytoplasm. trehalose-6-phosphate hydrolase (EC 3.2.1.93), encoded by ERR2221400.contigs.RAST.CDS.2399.
- Water + alpha,alpha-Trehalose 6-phosphate → hydrogenphosphate + Trehalose in the cytoplasm. trehalose-phosphatase (EC 3.1.3.12), encoded by ERR2221400.contigs.RAST.CDS.5114.
- Trehalose ⇌ Maltose in the cytoplasm. maltose trehalose isomerase (EC 5.4.99.16), encoded by ERR2221400.contigs.RAST.CDS.4770.
- Maltose + maltotriose → D-glucose + Maltotetraose in the cytoplasm. Amylomaltase (maltotriose) (EC 2.4.1.25), encoded by ERR2221400.contigs.RAST.CDS.717.
- Maltose + Maltotetraose → D-glucose + maltopentaose in the cytoplasm. Amylomaltase (maltotetraose) (EC 2.4.1.25), encoded by ERR2221400.contigs.RAST.CDS.717.
- Maltose + maltopentaose → D-glucose + Maltohexaose in the cytoplasm. Amylomaltase (maltopentaose) (EC 2.4.1.25), encoded by ERR2221400.contigs.RAST.CDS.717.
- Maltose + Maltohexaose → D-glucose + maltoheptaose in the cytoplasm. Amylomaltase (maltohexaose) (EC 2.4.1.25), encoded by ERR2221400.contigs.RAST.CDS.717.
- maltoheptaose + hydrogenphosphate ⇌ D-Glucose 1-phosphate + Maltohexaose in the cytoplasm. Maltodextrin phosphorylase (maltoheptaose) (EC 2.4.1.1), encoded by ERR2221400.contigs.RAST.CDS.716.
- maltopentaose + hydrogenphosphate ⇌ D-Glucose 1-phosphate + Maltotetraose in the cytoplasm. Maltodextrin phosphorylase (maltopentaose) (EC 2.4.1.1), encoded by ERR2221400.contigs.RAST.CDS.716.
- Maltohexaose + hydrogenphosphate ⇌ D-Glucose 1-phosphate + maltopentaose in the cytoplasm. Maltodextrin phosphorylase (maltohexaose) (EC 2.4.1.1), encoded by ERR2221400.contigs.RAST.CDS.716.
- Water + Maltose → 2 D-glucose in the cytoplasm. Alpha-Glucosidase (EC 3.2.1.20), encoded by ERR2221400.contigs.RAST.CDS.5399 or ERR2221400.contigs.RAST.CDS.3622.
- Acetyl-CoA + Maltose ⇌ Acetyl-maltose + Coenzyme A in the cytoplasm. maltose O-acetyltransferase (EC 2.3.1.79), encoded by ERR2221400.contigs.RAST.CDS.3495.
- Water + Trehalose → 2 D-glucose in the cytoplasm. Alpha, Alpha-Trehalase (EC 3.2.1.28), encoded by ERR2221400.contigs.RAST.CDS.5007 or ERR2221400.contigs.RAST.CDS.5612.
- ADP alpha-D-glucoside(2-) → ADP + Glycogen + proton in the cytoplasm. glycogen synthase (ADPGlc) (EC 2.4.1.21), encoded by ERR2221400.contigs.RAST.CDS.705.
- Glycogen + hydrogenphosphate → D-Glucose 1-phosphate in the cytoplasm. glycogen phosphorylase, encoded by ERR2221400.contigs.RAST.CDS.716 or ERR2221400.contigs.RAST.CDS.706.
- Water + Maltose 6-phosphate → D-Glucose 6-phosphate + D-glucose in the cytoplasm. maltose-6-phosphate hydrolase (EC 3.2.1.122), encoded by ERR2221400.contigs.RAST.CDS.4185 or ERR2221400.contigs.RAST.CDS.5835 or ERR2221400.contigs.RAST.CDS.5767.
- Water + UDPglucose → D-Glucose 1-phosphate + 2 proton + UMP in the cytoplasm. UDPglucose Pyrophosphohydrolase (EC 3.6.1.45, 3.6.1.8, 3.6.1.9), encoded by ERR2221400.contigs.RAST.CDS.3473.

Genes: ERR2221400.contigs.RAST.CDS.717, ERR2221400.contigs.RAST.CDS.5002, ERR2221400.contigs.RAST.CDS.3914, ERR2221400.contigs.RAST.CDS.1497, ERR2221400.contigs.RAST.CDS.4722, ERR2221400.contigs.RAST.CDS.294, ERR2221400.contigs.RAST.CDS.4313, ERR2221400.contigs.RAST.CDS.1164, ERR2221400.contigs.RAST.CDS.716, ERR2221400.contigs.RAST.CDS.706, ERR2221400.contigs.RAST.CDS.705, ERR2221400.contigs.RAST.CDS.5399, ERR2221400.contigs.RAST.CDS.3622, ERR2221400.contigs.RAST.CDS.4185, ERR2221400.contigs.RAST.CDS.5835, ERR2221400.contigs.RAST.CDS.5767, ERR2221400.contigs.RAST.CDS.3495, ERR2221400.contigs.RAST.CDS.4770, ERR2221400.contigs.RAST.CDS.2399, ERR2221400.contigs.RAST.CDS.5114, ERR2221400.contigs.RAST.CDS.5113, ERR2221400.contigs.RAST.CDS.5007, ERR2221400.contigs.RAST.CDS.5612, ERR2221400.contigs.RAST.CDS.3473